Organism: Gossypium hirsutum
Source: MapMan bin assignment (PLAZA 5.0)

Genes assigned to this bin (7):
Gohir.D06G062800, Gohir.D07G006900, Gohir.D06G093800, Gohir.A06G094200, Gohir.A07G005200, Gohir.A06G064200, Gohir.A05G024300

MapMan bin: Cell cycle organisation > cell cycle control > regulation > MuvB/DREAM regulatory complexes > component TCX5/6
Identifier: 13.1.2.1.3
Parent bin: Cell cycle organisation > cell cycle control > regulation > MuvB/DREAM regulatory complexes
